7,8-dihydroneopterin triphosphate biosynthesis in Cohnella terricola

Class: Cofactor biosynthesis. Proteins placed by automatic annotation (unreviewed entries).

Sub-pathway: 7,8-dihydroneopterin triphosphate from GTP
Step 1 of 1: GTP cyclohydrolase I (EC 3.5.4.16). Genes: folE (FPZ45_04945, A0A559JTL7)
  GTP + H2O = 7,8-dihydroneopterin 3'-triphosphate + formate + H(+) [RHEA:17473]
